Organism: Physcomitrium patens
Source: MapMan bin assignment (PLAZA 5.0)

Arginine methyltransferase (3):
- LOC112290561 (protein arginine N-methyltransferase 1.5)
- Pp3c17_13030
- Pp3c17_13031

MapMan bin: RNA processing > pre-mRNA splicing > spliceosome-associated non-snRNP MOS4-associated complex (MAC) > recruitment to spliceosome
Identifier: 16.2.5.3
Parent bin: RNA processing > pre-mRNA splicing > spliceosome-associated non-snRNP MOS4-associated complex (MAC)
Child terms with annotated genes: RNA processing > pre-mRNA splicing > spliceosome-associated non-snRNP MOS4-associated complex (MAC) > recruitment to spliceosome > arginine methyltransferase (PRMT5/CAU1) (3)
